DUMP biosynthesis in Thalassotalea algicola

Class: Pyrimidine metabolism. Proteins placed by automatic annotation (unreviewed entries).

Sub-pathway: dUMP from dCTP (dUTP route)
Step 1 of 2: dCTP deaminase (EC 3.5.4.13). Genes: dcd (HII17_17925, A0A7Y0LHM3)
  dCTP + H2O + H(+) = dUTP + NH4(+) [RHEA:22680]
